Ubiquinone biosynthesis in Afipia massiliensis

Class: Cofactor biosynthesis. Proteins placed by automatic annotation (unreviewed entries).

Member: 4-hydroxybenzoate polyprenyltransferase (EC 2.5.1.39). Genes: ubiA (YH63_010095, A0A4U6BMY7)
  all-trans-octaprenyl diphosphate + 4-hydroxybenzoate = 4-hydroxy-3-(all-trans-octaprenyl)benzoate + diphosphate [RHEA:27782]
Member: 2-methoxy-6-polyprenyl-1,4-benzoquinol methylase (EC 2.1.1.201); demethylmenaquinone methyltransferase (EC 2.1.1.163). Genes: ubiE (YH63_006595, A0A4V6Y1D3)
  a 2-methoxy-6-(all-trans-polyprenyl)benzene-1,4-diol + S-adenosyl-L-methionine = a 5-methoxy-2-methyl-3-(all-trans-polyprenyl)benzene-1,4-diol + S-adenosyl-L-homocysteine + H(+) [RHEA:28286]
  a 2-demethylmenaquinol + S-adenosyl-L-methionine = a menaquinol + S-adenosyl-L-homocysteine + H(+) [RHEA:42640]
Member: 3-demethylubiquinol 3-O-methyltransferase (EC 2.1.1.64); 2-polyprenyl-6-hydroxyphenol methylase (EC 2.1.1.222). Genes: ubiG (YH63_008765, A0A4U6BMJ5)
  a 3-demethylubiquinol + S-adenosyl-L-methionine = a ubiquinol + S-adenosyl-L-homocysteine + H(+) [RHEA:44380]
  a 3-(all-trans-polyprenyl)benzene-1,2-diol + S-adenosyl-L-methionine = a 2-methoxy-6-(all-trans-polyprenyl)phenol + S-adenosyl-L-homocysteine + H(+) [RHEA:31411]
Other members. Genes: YH63_007360 (A0A4U6BLP4), ubiB (YH63_006600, A0A4U6BQY5), YH63_018885 (A0A4U6BTH6)
